One subsystem of EMBL GEMs Chryseobacterium arachidis DSM 27619, a genome-scale metabolic model of Chryseobacterium arachidis DSM 27619: 14 reactions and 13 genes.
The model file names no subsystems; reactions are grouped by the subsystem or pathway that their identifiers have in BiGG, VMH, KEGG or MetaCyc, so a group may be only a fragment of its pathway.

1. Phosphoribosylpyrophosphate synthetase, EC 2.7.6.1
   ATP + Alpha-D-Ribose 5-phosphate <-> AMP + H+ + 5-Phospho-alpha-D-ribose 1-diphosphate  (cytosol)
   Genes: WP_072958532.1

2. ATP phosphoribosyltransferase, EC 2.4.2.17
   ATP + 5-Phospho-alpha-D-ribose 1-diphosphate -> Diphosphate + 1-(5-Phosphoribosyl)-ATP  (cytosol)
   Genes: WP_072959973.1

3. Phosphoribosyl-ATP pyrophosphatase, EC 3.6.1.31
   H2O + 1-(5-Phosphoribosyl)-ATP -> H+ + Diphosphate + 1-(5-Phosphoribosyl)-AMP  (cytosol)
   Genes: WP_072959948.1 or WP_072959969.1

4. Phosphoribosyl-AMP cyclohydrolase, EC 3.5.4.19
   H2O + 1-(5-Phosphoribosyl)-AMP -> 1-(5-Phosphoribosyl)-5-[(5-phosphoribosylamino)methylideneamino]imidazole-4-carboxamide  (cytosol)
   Genes: WP_072959948.1 or WP_072959969.1

5. 1-(5-phosphoribosyl)-5-[(5-phosphoribosylamino)methylideneamino)imidazole-4-carboxamide isomerase, EC 5.3.1.16
   1-(5-Phosphoribosyl)-5-[(5-phosphoribosylamino)methylideneamino]imidazole-4-carboxamide <-> 5-[(5-phospho-1-deoxyribulos-1-ylamino)methylideneamino]-1-(5-phosphoribosyl)imidazole-4-carboxamide  (cytosol)
   Genes: WP_072959956.1

6. Imidazole-glycerol-3-phosphate synthase, EC 4.1.3.-
   L-Glutamine + 5-[(5-phospho-1-deoxyribulos-1-ylamino)methylideneamino]-1-(5-phosphoribosyl)imidazole-4-carboxamide -> 5-Amino-1-(5-Phospho-D-ribosyl)imidazole-4-carboxamide + D-erythro-1-(Imidazol-4-yl)glycerol 3-phosphate + L-Glutamate + H+  (cytosol)
   Genes: WP_072959952.1

7. Imidazoleglycerol-phosphate dehydratase, EC 4.2.1.19
   D-erythro-1-(Imidazol-4-yl)glycerol 3-phosphate -> H2O + 3-(Imidazol-4-yl)-2-oxopropyl phosphate  (cytosol)
   Genes: WP_072959963.1

8. Histidinol-phosphate transaminase, EC 2.6.1.9
   L-Glutamate + 3-(Imidazol-4-yl)-2-oxopropyl phosphate -> 2-Oxoglutarate + L-Histidinol phosphate  (cytosol)
   Genes: WP_072959966.1

9. Histidinol-phosphatase, EC 3.1.3.15
   H2O + L-Histidinol phosphate -> L-Histidinol + Phosphate  (cytosol)
   Genes: WP_072959963.1

10. Histidinol dehydrogenase, EC 1.1.1.23
   H2O + L-Histidinol + 2 Nicotinamide adenine dinucleotide -> 3 H+ + L-Histidine + 2 Nicotinamide adenine dinucleotide - reduced  (cytosol)
   Genes: WP_072959969.1

11. Histidase r, EC 4.3.1.3
   L-Histidine -> Ammonium + Urocanate  (cytosol)
   Genes: WP_072957198.1 or WP_072958179.1

12. Urocanase, EC 4.2.1.49
   H2O + Urocanate -> 4-Imidazolone-5-propanoate  (cytosol)
   Genes: WP_072960633.1

13. Imidazolonepropionase, EC 3.5.2.7
   H2O + 4-Imidazolone-5-propanoate -> H+ + N-Formimidoyl-L-glutamate  (cytosol)
   Genes: WP_072955628.1

14. Formimidoylglutamase, EC 3.5.3.8
   H+ + H2O + N-Formimidoyl-L-glutamate -> L-Glutamate + Formamide  (cytosol)
   Genes: WP_072955624.1

Genes: WP_072959973.1, WP_072955624.1, WP_072957198.1, WP_072958179.1, WP_072959969.1, WP_072959963.1, WP_072959966.1, WP_072959952.1, WP_072955628.1, WP_072959948.1, WP_072959956.1, WP_072958532.1, WP_072960633.1

Subsystem: Histidine metabolism